Propanoate degradation in Picrophilus oshimae DSM 9789

Class: Organic acid metabolism. Proteins placed by automatic annotation (unreviewed entries).

Member: methylisocitrate lyase (EC 4.1.3.30). Genes: SAMN02745355_1492 (A0A8G2L7W6)
  (2S,3R)-3-hydroxybutane-1,2,3-tricarboxylate = pyruvate + succinate [RHEA:16809]
